Organism: Bacillus subtilis 168
Source: BsubCyc 2.6
This pathway was predicted computationally in this organism.

Reaction steps:
1. dihydroxyacetone phosphate <=> D-glyceraldehyde 3-phosphate (EC 5.3.1.1)
   enzyme: triose phosphate isomerase, encoded by tpiA (BSU33920)
   follows step 11
2. (S)-malate + NAD+ <=> H+ + oxaloacetate + NADH (EC 1.1.1.37)
   enzyme: malate dehydrogenase, encoded by mdh (BSU29120)
3. oxaloacetate + ATP => CO2 + phosphoenolpyruvate + ADP (EC 4.1.1.49)
   enzyme: phosphoenolpyruvate carboxykinase, encoded by pckA (BSU30560)
4. (S)-malate + NAD+ => pyruvate + CO2 + NADH (EC 1.1.1.38, 1.1.1.39)
   enzyme: NAD-dependent malic enzyme (conversion of malate into pyruvate), encoded by mleA (BSU23550), maeA (BSU37050), malS (BSU29880)
5. (S)-malate + NADP+ => NADPH + CO2 + pyruvate (EC 1.1.1.40)
   enzyme: NADP-dependent malic enzyme (conversion of malate into pyruvate), encoded by ytsJ (BSU29220)
6. H2O + pyruvate + ATP => 2 H+ + phosphate + phosphoenolpyruvate + AMP (EC 2.7.9.2)
   enzyme: putative phosphoenolpyruvate synthase, encoded by pps (BSU18830)
   follows step 4
7. phosphoenolpyruvate + H2O <=> 2-phospho-D-glycerate (EC 4.2.1.11)
   enzyme: enolase, encoded by eno (BSU33900)
   follows step 3
8. 2-phospho-D-glycerate <=> 3-phospho-D-glycerate (EC 5.4.2.12)
   enzyme: phosphoglycerate mutase, encoded by pgm (BSU33910)
9. 3-phospho-D-glycerate + ATP <=> 1,3-bisphospho-D-glycerate + ADP (EC 2.7.2.3)
   enzyme: phosphoglycerate kinase, encoded by pgk (BSU33930)
10. H+ + 1,3-bisphospho-D-glycerate + NADH <=> D-glyceraldehyde 3-phosphate + phosphate + NAD+ (EC 1.2.1.12)
   enzyme: glyceraldehyde-3-phosphate dehydrogenase, encoded by gapA (BSU33940)
11. dihydroxyacetone phosphate + D-glyceraldehyde 3-phosphate <=> fructose 1,6-bisphosphate (EC 4.1.2.13)
   enzyme: fructose-1,6-bisphosphate aldolase, encoded by fbaA (BSU37120)
   follows step 1
12. fructose 1,6-bisphosphate + H2O => β-D-fructofuranose 6-phosphate + phosphate (EC 3.1.3.11)
   enzyme: fructose 1,6-bisphosphatase class II, encoded by glpX (BSU37090)
   enzyme: fructose-1,6-bisphosphatase, encoded by fbp (BSU40190)
13. β-D-fructofuranose 6-phosphate <=> β-D-glucose 6-phosphate (EC 5.3.1.9)
   enzyme: glucose-6-phosphate isomerase, encoded by pgi (BSU31350)

Genes (16): tpiA, mdh, pckA, mleA, maeA, maeC, maeB, yppS, eno, pgm, pgk, gapA, fbaA, glpX, fbp, pgi

The pathway described above is: gluconeogenesis I

Identifier: GLUCONEO-PWY
Pathway class: Gluconeogenesis
Evidence: computational
